Organism: Burkholderia cenocepacia J2315. Proteins placed by automatic annotation (unreviewed entries).

Sub-pathway: (S)-allantoin from urate
Step 3 of 3: 2-oxo-4-hydroxy-4-carboxy-5-ureidoimidazoline decarboxylase (EC 4.1.1.97). Genes: BCAL2039 (B4EC46), BCAL3089 (B4ECB0)
  5-hydroxy-2-oxo-4-ureido-2,5-dihydro-1H-imidazole-5-carboxylate + H(+) = (S)-allantoin + CO2 [RHEA:26301]

Not placed at a step:
Other members. Genes: BCAL0686 (B4E9N6), BCAL3183 (B4ECX4), BCAM2123 (B4EFS0), mhpD (BCAM2124, B4EFS1), BCAM0079 (B4EGK3), BCAM2285 (B4EH01), mhbH (BCAM1272, B4EHF2), hpaG (BCAM1366, B4EIE2), hpaG' (BCAM1367, B4EIE3), hpaH (BCAM1371, B4EIE7), BCAM1613 (B4EK76), BCAM1692 (B4EKU2)

Pathway: urate degradation (purine metabolism) in Burkholderia cenocepacia J2315.
